# Valine, leucine and isoleucine biosynthesis - Streptomyces parvulus
KEGG pathway spav00290
Organism: Streptomyces parvulus (Prokaryotes > Bacteria > Actinomycetota > Streptomyces)
Projected from a reference pathway through KEGG orthologs, so not all of it need apply to this organism.
Class: Metabolism > Amino acid metabolism

Valine/isoleucine biosynthesis, pyruvate => valine / 2-oxobutanoate => isoleucine (module M00019, complete in this genome)
(1) Pyruvate => (S)-2-Acetolactate. (S)-2-Acetolactate + CO2 <=> 2 Pyruvate (R00226, EC 2.2.1.6). Catalysed by acetolactate synthase I/II/III large subunit: Spa2297_11710, Spa2297_11955, Spa2297_23325; acetolactate synthase I/III small subunit: Spa2297_23330.
(2) (S)-2-Acetolactate <=> 3-Hydroxy-3-methyl-2-oxobutanoic acid (R05071, EC 1.1.1.86). Catalysed by ketol-acid reductoisomerase: Spa2297_23335.
(3) 3-Hydroxy-3-methyl-2-oxobutanoic acid <=> (R)-2,3-Dihydroxy-3-methylbutanoate. (R)-2,3-Dihydroxy-3-methylbutanoate + NADP+ <=> 3-Hydroxy-3-methyl-2-oxobutanoic acid + NADPH + H+ (R04440, EC 1.1.1.86). Catalysed by ketol-acid reductoisomerase: Spa2297_23335.
* Alternative to steps 2-3: (S)-2-Acetolactate => (R)-2,3-Dihydroxy-3-methylbutanoate. (R)-2,3-Dihydroxy-3-methylbutanoate + NADP+ <=> (S)-2-Acetolactate + NADPH + H+ (R04439, EC 1.1.1.86). Catalysed by ketol-acid reductoisomerase: Spa2297_23335.
(4) (R)-2,3-Dihydroxy-3-methylbutanoate => 3-Methyl-2-oxobutanoic acid. (R)-2,3-Dihydroxy-3-methylbutanoate <=> 3-Methyl-2-oxobutanoic acid + H2O (R04441, EC 4.2.1.9). Catalysed by dihydroxy-acid dehydratase: Spa2297_18455.
(5) 3-Methyl-2-oxobutanoic acid => L-Valine. L-Valine + 2-Oxoglutarate <=> 3-Methyl-2-oxobutanoic acid + L-Glutamate (R01214, EC 2.6.1.42). Catalysed by branched-chain amino acid aminotransferase: Spa2297_05885, Spa2297_23375.
(6) New starting compound: 2-Oxobutanoate => (S)-2-Aceto-2-hydroxybutanoate. Pyruvate + 2-Oxobutanoate <=> (S)-2-Aceto-2-hydroxybutanoate + CO2 (R08648, EC 2.2.1.6). Catalysed by acetolactate synthase I/II/III large subunit: Spa2297_11710, Spa2297_11955, Spa2297_23325; acetolactate synthase I/III small subunit: Spa2297_23330.
(7) (S)-2-Aceto-2-hydroxybutanoate <=> (R)-3-Hydroxy-3-methyl-2-oxopentanoate (R05069, EC 1.1.1.86). Catalysed by ketol-acid reductoisomerase: Spa2297_23335.
(8) (R)-3-Hydroxy-3-methyl-2-oxopentanoate <=> (R)-2,3-Dihydroxy-3-methylpentanoate. (R)-2,3-Dihydroxy-3-methylpentanoate + NADP+ <=> (R)-3-Hydroxy-3-methyl-2-oxopentanoate + NADPH + H+ (R05068, EC 1.1.1.86). Catalysed by ketol-acid reductoisomerase: Spa2297_23335.
(9) (R)-2,3-Dihydroxy-3-methylpentanoate => (S)-3-Methyl-2-oxopentanoic acid. (R)-2,3-Dihydroxy-3-methylpentanoate <=> (S)-3-Methyl-2-oxopentanoic acid + H2O (R05070, EC 4.2.1.9). Catalysed by dihydroxy-acid dehydratase: Spa2297_18455.
(10) (S)-3-Methyl-2-oxopentanoic acid => L-Isoleucine. L-Isoleucine + 2-Oxoglutarate <=> (S)-3-Methyl-2-oxopentanoic acid + L-Glutamate (R02199, EC 2.6.1.42). Catalysed by branched-chain amino acid aminotransferase: Spa2297_05885, Spa2297_23375.

Leucine biosynthesis, 2-oxoisovalerate => 2-oxoisocaproate (module M00432, complete in this genome)
(1) 3-Methyl-2-oxobutanoic acid + Acetyl-CoA => alpha-Isopropylmalate. alpha-Isopropylmalate + CoA <=> Acetyl-CoA + 3-Methyl-2-oxobutanoic acid + H2O (R01213, EC 2.3.3.13). Catalysed by 2-isopropylmalate synthase: Spa2297_02900, Spa2297_10645, Spa2297_23405.
(2) alpha-Isopropylmalate <=> (2R,3S)-3-Isopropylmalate. alpha-Isopropylmalate <=> 2-Isopropylmaleate + H2O (R03968, EC 4.2.1.33). Catalysed by 3-isopropylmalate/(R)-2-methylmalate dehydratase large subunit: Spa2297_02895, Spa2297_23540; 3-isopropylmalate/(R)-2-methylmalate dehydratase small subunit: Spa2297_02890, Spa2297_23545. Then: (2R,3S)-3-Isopropylmalate <=> 2-Isopropylmaleate + H2O (R04001, EC 4.2.1.33). Catalysed by 3-isopropylmalate/(R)-2-methylmalate dehydratase large subunit: Spa2297_02895, Spa2297_23540; 3-isopropylmalate/(R)-2-methylmalate dehydratase small subunit: Spa2297_02890, Spa2297_23545.
(3) (2R,3S)-3-Isopropylmalate => 4-Methyl-2-oxopentanoate. (2R,3S)-3-Isopropylmalate + NAD+ <=> (2S)-2-Isopropyl-3-oxosuccinate + NADH + H+ (R04426, EC 1.1.1.85). Catalysed by 3-isopropylmalate dehydrogenase: Spa2297_02885, Spa2297_23370. Then: 4-Methyl-2-oxopentanoate + CO2 <=> (2S)-2-Isopropyl-3-oxosuccinate (R01652). Non-enzymatic.

Isoleucine biosynthesis, pyruvate => 2-oxobutanoate (module M00535, partly present)
(1) Pyruvate => (R)-2-Methylmalate. Reaction R07399. No gene is listed for this step.
(2) (R)-2-Methylmalate => 2-Methylmaleate. (R)-2-Methylmalate <=> 2-Methylmaleate + H2O (R03896, EC 4.2.1.35). Catalysed by 3-isopropylmalate/(R)-2-methylmalate dehydratase large subunit: Spa2297_02895, Spa2297_23540; 3-isopropylmalate/(R)-2-methylmalate dehydratase small subunit: Spa2297_02890, Spa2297_23545.
(3) 2-Methylmaleate => D-erythro-3-Methylmalate. 2-Methylmaleate + H2O <=> D-erythro-3-Methylmalate (R03898, EC 4.2.1.35). Catalysed by 3-isopropylmalate/(R)-2-methylmalate dehydratase large subunit: Spa2297_02895, Spa2297_23540; 3-isopropylmalate/(R)-2-methylmalate dehydratase small subunit: Spa2297_02890, Spa2297_23545.
(4) D-erythro-3-Methylmalate => 2-Oxobutanoate. 2-Oxobutanoate + CO2 + NADH + H+ <=> D-erythro-3-Methylmalate + NAD+ (R00994, EC 1.1.1.85). Catalysed by 3-isopropylmalate dehydrogenase: Spa2297_02885, Spa2297_23370.

Further reactions
* L-Threonine => 2-Oxobutanoate. L-Threonine <=> 2-Oxobutanoate + Ammonia (R00996, EC 4.3.1.19). Catalysed by threonine dehydratase: Spa2297_02225, Spa2297_20980.
* 3-Methyl-2-oxobutanoic acid <=> L-Valine. L-Valine + Pyruvate <=> 3-Methyl-2-oxobutanoic acid + L-Alanine (R01215, EC 2.6.1.66). Catalysed by alanine-synthesizing transaminase: Spa2297_21100, Spa2297_26360.
* L-Leucine <=> 4-Methyl-2-oxopentanoate. L-Leucine + 2-Oxoglutarate <=> 4-Methyl-2-oxopentanoate + L-Glutamate (R01090, EC 2.6.1.42). Catalysed by branched-chain amino acid aminotransferase: Spa2297_05885, Spa2297_23375.

Compounds on the reference map, across all species
Pyruvate; Acetyl-CoA; 2-Oxobutanoate; L-Leucine; 3-Methyl-2-oxobutanoic acid; L-Valine; L-Threonine; 4-Methyl-2-oxopentanoate; L-Isoleucine; (S)-3-Methyl-2-oxopentanoic acid; 2-Methylmaleate; alpha-Isopropylmalate; (R)-2-Methylmalate; 2-Isopropylmaleate; 3-Hydroxy-3-methyl-2-oxobutanoic acid; (2S)-2-Isopropyl-3-oxosuccinate; (R)-2,3-Dihydroxy-3-methylbutanoate; (2R,3S)-3-Isopropylmalate; (S)-2-Aceto-2-hydroxybutanoate; (R)-2,3-Dihydroxy-3-methylpentanoate; (S)-2-Acetolactate; D-erythro-3-Methylmalate; (R)-3-Hydroxy-3-methyl-2-oxopentanoate

Modules complete in this genome
* Valine/isoleucine biosynthesis, pyruvate => valine / 2-oxobutanoate => isoleucine (M00019)
* Isoleucine biosynthesis, threonine => 2-oxobutanoate => isoleucine (M00570)
* Leucine biosynthesis, 2-oxoisovalerate => 2-oxoisocaproate (M00432)

Related pathways
* Glycine, serine and threonine metabolism; Valine, leucine and isoleucine degradation; Pyruvate metabolism
